Organism: Panicum hallii
Source: MapMan bin assignment (PLAZA 5.0)

Plastidial/nuclear pathway (3):
Pahal.1G255400, Pahal.4G340100, Pahal.7G182900

Cytosolic pathway (3):
Pahal.2G351400, Pahal.2G351600, Pahal.2G351700

MapMan bin: Polyamine metabolism > putrescine biosynthesis
Identifier: 8.1
Parent bin: Polyamine metabolism
Child terms with annotated genes: Polyamine metabolism > putrescine biosynthesis > plastidial/nuclear pathway (3); Polyamine metabolism > putrescine biosynthesis > cytosolic pathway (3)
